Organism: Musa acuminata
Source: MapMan bin assignment (PLAZA 5.0)

Hydroxyproline (15):
Ma11_g06200, Ma09_g25860, Ma08_g22870, Ma10_g02640, Ma11_g13350, Ma09_g09910, Ma06_g32940, Ma06_g26580, Ma06_g31420, Ma06_g31940, Ma02_g03260, Ma04_g00900, Ma08_g20090, Ma08_g24960, Ma04_g17960

Serine/threonine (4):
Ma01_g10370, Ma02_g03340, Ma03_g17640, Ma03_g23730

MapMan bin: Protein modification > glycosylation > O-linked glycosylation
Identifier: 18.1.2
Parent bin: Protein modification > glycosylation
Child terms with annotated genes: Protein modification > glycosylation > O-linked glycosylation > hydroxyproline O-linked glycosylation (15); Protein modification > glycosylation > O-linked glycosylation > serine/threonine O-linked glycosylation (4)
